# Folate biosynthesis - Arcobacter cloacae
KEGG pathway aclo00790
Organism: Arcobacter cloacae (Prokaryotes > Bacteria > Campylobacterota > Arcobacter)
The steps and any description are KEGG's general ones. This genome's genes are matched to them by orthology.
Class: Metabolism > Metabolism of cofactors and vitamins

## PreQ1 biosynthesis, GTP => 7-Aminomethyl-7-deazaguanine (module M00988, complete in this genome)
(1) GTP => Formamidopyrimidine nucleoside triphosphate. GTP + H2O <=> Formamidopyrimidine nucleoside triphosphate (R00428, EC 3.5.4.16). Catalysed by GTP cyclohydrolase IA: folE (ACLO_1893); GTP cyclohydrolase I: ACLO_2235.
(2) Formamidopyrimidine nucleoside triphosphate => 2,5-Diaminopyrimidine nucleoside triphosphate. Formamidopyrimidine nucleoside triphosphate + H2O <=> 2,5-Diaminopyrimidine nucleoside triphosphate + Formate (R05046, EC 3.5.4.16). Catalysed by GTP cyclohydrolase IA: folE; GTP cyclohydrolase I: ACLO_2235.
(3) 2,5-Diaminopyrimidine nucleoside triphosphate <=> 2,5-Diamino-6-(5'-triphosphoryl-3',4'-trihydroxy-2'-oxopentyl)-amino-4-oxopyrimidine (R05048, EC 3.5.4.16). Catalysed by GTP cyclohydrolase IA: folE; GTP cyclohydrolase I: ACLO_2235.
(4) 2,5-Diamino-6-(5'-triphosphoryl-3',4'-trihydroxy-2'-oxopentyl)-amino-4-oxopyrimidine => 7,8-Dihydroneopterin 3'-triphosphate. 7,8-Dihydroneopterin 3'-triphosphate + H2O <=> 2,5-Diamino-6-(5'-triphosphoryl-3',4'-trihydroxy-2'-oxopentyl)-amino-4-oxopyrimidine (R04639, EC 3.5.4.16). Catalysed by GTP cyclohydrolase IA: folE; GTP cyclohydrolase I: ACLO_2235.
(5) 7,8-Dihydroneopterin 3'-triphosphate => 6-Carboxy-5,6,7,8-tetrahydropterin. 7,8-Dihydroneopterin 3'-triphosphate + H2O <=> 6-Carboxy-5,6,7,8-tetrahydropterin + Acetaldehyde + Triphosphate (R09959, EC 4.1.2.50). Catalysed by 6-pyruvoyltetrahydropterin/6-carboxytetrahydropterin synthase: queD (ACLO_2353), ACLO_1750.
(6) 6-Carboxy-5,6,7,8-tetrahydropterin => 7-Carboxy-7-carbaguanine. 6-Carboxy-5,6,7,8-tetrahydropterin <=> 7-Carboxy-7-carbaguanine + Ammonia (R10002, EC 4.3.99.3). Catalysed by 7-carboxy-7-deazaguanine synthase: queE (ACLO_2354).
(7) 7-Carboxy-7-carbaguanine => 7-Cyano-7-carbaguanine. 2 ATP + Ammonia + 7-Carboxy-7-carbaguanine <=> 2 AMP + 2 Diphosphate + 7-Cyano-7-carbaguanine (R09978, EC 6.3.4.20). Catalysed by 7-cyano-7-deazaguanine synthase: queC (ACLO_2352).
(8) 7-Cyano-7-carbaguanine => 7-Aminomethyl-7-carbaguanine. 7-Aminomethyl-7-carbaguanine + 2 NADP+ <=> 7-Cyano-7-carbaguanine + 2 NADPH + 2 H+ (R07605, EC 1.7.1.13). Catalysed by 7-cyano-7-deazaguanine reductase: queF (ACLO_0005).

## Molybdenum cofactor biosynthesis, GTP => molybdenum cofactor (module M00880, complete in this genome)
(1) GTP => (8S)-3',8-Cyclo-7,8-dihydroguanosine 5'-triphosphate. GTP + S-Adenosyl-L-methionine + Reduced acceptor <=> (8S)-3',8-Cyclo-7,8-dihydroguanosine 5'-triphosphate + 5'-Deoxyadenosine + L-Methionine + Acceptor (R09394, EC 4.1.99.22). Catalysed by GTP 3',8-cyclase: moaA (ACLO_0477).
(2) (8S)-3',8-Cyclo-7,8-dihydroguanosine 5'-triphosphate => Precursor Z. (8S)-3',8-Cyclo-7,8-dihydroguanosine 5'-triphosphate + H2O <=> Precursor Z + Diphosphate (R11372, EC 4.6.1.17). Catalysed by cyclic pyranopterin monophosphate synthase: moaC (ACLO_2573).
(3) Precursor Z => Molybdopterin. Precursor Z + 2 Thiocarboxy-[sulfur-carrier protein] <=> Molybdopterin + 2 Sulfur-carrier protein (R09395, EC 2.8.1.12). Catalysed by molybdopterin synthase catalytic subunit: moaE (ACLO_2302).
(4) Molybdopterin => Adenylated molybdopterin. ATP + Molybdopterin <=> Diphosphate + Adenylated molybdopterin (R09726, EC 2.7.7.75). Catalysed by molybdopterin adenylyltransferase: mogA (ACLO_1489).
(5) Adenylated molybdopterin => Molybdoenzyme molybdenum cofactor. Adenylated molybdopterin + Molybdate <=> Molybdoenzyme molybdenum cofactor + AMP + H2O (R09735, EC 2.10.1.1). Catalysed by molybdopterin molybdotransferase: moeA3 (ACLO_2351), moeA1 (ACLO_1405), moeA2 (ACLO_1694).

## Tetrahydrofolate biosynthesis, GTP => THF (module M00126, partly present)
(1) GTP => Formamidopyrimidine nucleoside triphosphate. Reaction R00428 (folE, ACLO_2235), as in step 1 of module M00988.
(2) Formamidopyrimidine nucleoside triphosphate => 2,5-Diaminopyrimidine nucleoside triphosphate. Reaction R05046 (folE, ACLO_2235), as in step 2 of module M00988.
(3) 2,5-Diaminopyrimidine nucleoside triphosphate => 2,5-Diamino-6-(5'-triphosphoryl-3',4'-trihydroxy-2'-oxopentyl)-amino-4-oxopyrimidine. Reaction R05048 (folE, ACLO_2235), as in step 3 of module M00988.
(4) 2,5-Diamino-6-(5'-triphosphoryl-3',4'-trihydroxy-2'-oxopentyl)-amino-4-oxopyrimidine => 7,8-Dihydroneopterin 3'-triphosphate. Reaction R04639 (folE, ACLO_2235), as in step 4 of module M00988.
(5) 7,8-Dihydroneopterin 3'-triphosphate => Dihydroneopterin phosphate. Reaction R04638. No gene is listed for this step.
(6) Dihydroneopterin phosphate => 7,8-Dihydroneopterin. Reaction R04621. No gene is listed for this step.
(7) 7,8-Dihydroneopterin => 6-(Hydroxymethyl)-7,8-dihydropterin. 7,8-Dihydroneopterin <=> Glycolaldehyde + 6-(Hydroxymethyl)-7,8-dihydropterin (R03504, EC 4.1.2.25). Catalysed by 7,8-dihydroneopterin aldolase/epimerase/oxygenase: folB (ACLO_2380).
(8) 6-(Hydroxymethyl)-7,8-dihydropterin => 6-Hydroxymethyl-7,8-dihydropterin diphosphate. ATP + 6-(Hydroxymethyl)-7,8-dihydropterin <=> AMP + 6-Hydroxymethyl-7,8-dihydropterin diphosphate (R03503, EC 2.7.6.3). Catalysed by 2-amino-4-hydroxy-6-hydroxymethyldihydropteridine diphosphokinase: folK (ACLO_0618).
(9) From the product of step 7: 6-(Hydroxymethyl)-7,8-dihydropterin => Dihydropteroate. 6-(Hydroxymethyl)-7,8-dihydropterin + 4-Aminobenzoate <=> Dihydropteroate + H2O (R03066, EC 2.5.1.15). Catalysed by dihydropteroate synthase: folP (ACLO_1358).
(10) From the product of step 8: 6-Hydroxymethyl-7,8-dihydropterin diphosphate => Dihydropteroate. 6-Hydroxymethyl-7,8-dihydropterin diphosphate + 4-Aminobenzoate <=> Diphosphate + Dihydropteroate (R03067, EC 2.5.1.15). Catalysed by dihydropteroate synthase: folP.
(11) Dihydropteroate => Dihydrofolate. ATP + Dihydropteroate + L-Glutamate <=> ADP + Orthophosphate + Dihydrofolate (R02237, EC 6.3.2.12, 6.3.2.17). Catalysed by dihydrofolate synthase / folylpolyglutamate synthase: folC (ACLO_0518).
(12) Dihydrofolate <=> Tetrahydrofolate. Reaction R00936 or R00939. No gene is listed for this step.

## Further reactions
  GTP => 2,5-Diamino-6-(5-phospho-D-ribosylamino)pyrimidin-4(3H)-one. GTP + 4 H2O <=> Formate + 2,5-Diamino-6-(5-phospho-D-ribosylamino)pyrimidin-4(3H)-one + 2 Orthophosphate (R00425, EC 3.5.4.25). Catalysed by GTP cyclohydrolase II: ribA1 (ACLO_0131), ribA2 (ACLO_1279); 3,4-dihydroxy 2-butanone 4-phosphate synthase / GTP cyclohydrolase II: ribAB (ACLO_1337).
  7,8-Dihydroneopterin 3'-triphosphate => 6-Pyruvoyltetrahydropterin. 7,8-Dihydroneopterin 3'-triphosphate <=> 6-Pyruvoyltetrahydropterin + Triphosphate (R04286, EC 4.2.3.12). Catalysed by 6-pyruvoyltetrahydropterin/6-carboxytetrahydropterin synthase: queD, ACLO_1750.
  7,8-Dihydroneopterin => 7,8-Dihydroxanthopterin. 7,8-Dihydroneopterin + Oxygen <=> 7,8-Dihydroxanthopterin + Formate + Glycolaldehyde (R11037, EC 1.13.11.81). Catalysed by 7,8-dihydroneopterin aldolase/epimerase/oxygenase: folB.
  7,8-Dihydroneopterin <=> 7,8-Dihydromonapterin (R11073, EC 5.1.99.8). Catalysed by 7,8-dihydroneopterin aldolase/epimerase/oxygenase: folB.
  Tetrahydrofolate <=> THF-L-glutamate. ATP + Tetrahydrofolate + L-Glutamate <=> ADP + Orthophosphate + THF-L-glutamate (R00942, EC 6.3.2.17). Catalysed by dihydrofolate synthase / folylpolyglutamate synthase: folC.
  Molybdoenzyme molybdenum cofactor => Guanylyl molybdenum cofactor. Molybdoenzyme molybdenum cofactor + GTP <=> Guanylyl molybdenum cofactor + Diphosphate (R11581, EC 2.7.7.77). Catalysed by molybdenum cofactor guanylyltransferase: mobA (ACLO_0178).
  Chorismate => 4-Amino-4-deoxychorismate. Chorismate + L-Glutamine <=> 4-Amino-4-deoxychorismate + L-Glutamate (R01716, EC 2.6.1.85). Catalysed by para-aminobenzoate synthetase component I: pabB (ACLO_0388).
  4-Amino-4-deoxychorismate => 4-Aminobenzoate. 4-Amino-4-deoxychorismate <=> 4-Aminobenzoate + Pyruvate (R05553, EC 4.1.3.38). Catalysed by 4-amino-4-deoxychorismate lyase: ACLO_0389.
  THF-polyglutamate <=> THF-polyglutamate. ATP + THF-polyglutamate(n) + L-Glutamate <=> ADP + Orthophosphate + THF-polyglutamate(n+1) (R04241, EC 6.3.2.17). Catalysed by dihydrofolate synthase / folylpolyglutamate synthase: folC.

## Modules complete in this genome
  Molybdenum cofactor biosynthesis, GTP => molybdenum cofactor (M00880)
  PreQ1 biosynthesis, GTP => 7-Aminomethyl-7-deazaguanine (M00988)
